Lipopolysaccharide biosynthesis in Massilibacterium senegalense DSM 100455
Subsystem of AGORA2 Massilibacterium senegalense DSM 100455, a genome-scale metabolic model of Massilibacterium senegalense DSM 100455, version 2.01. It holds 29 reactions.
Reactions are grouped by the subsystem they have in other AGORA2 strains.

1. 3-Deoxy-D-manno-octulosonate synthase, EC 4.1.2.23
   D-Arabinose + Pyruvate → 3-Deoxy-D-manno-2-octulosonate  (cytoplasm)

2. 3-deoxy-manno-octulosonate cytidylyltransferase, EC 2.7.7.38
   CTP + 3-Deoxy-D-manno-2-octulosonate → CMP-3-deoxy-D-manno-octulosonate + Diphosphate  (cytoplasm)

3. 3-deoxy-D-manno-octulosonic acid transferase, EC 2.4.99.13
   CMP-3-deoxy-D-manno-octulosonate + KDO-lipid IV(A) ⇌ CMP + H+ + KDO(2)-lipid IV(A)  (cytoplasm)

4. Endotoxin Synthesis (lauroyl transferase), EC 2.3.1.-
   Dodecanoyl-ACP (n-C12:0ACP) + KDO(2)-lipid IV(A) → acyl carrier protein + KDO(2)-lipid IV(A) with laurate  (cytoplasm)

5. Endotoxin Synthesis (myristoyl transferase), EC 2.3.1.-
   KDO(2)-lipid IV(A) with laurate + Myristoyl-ACP (n-C14:0ACP) → acyl carrier protein + KDO(2)-lipid (A)  (cytoplasm)

6. heptosyltransferase I (LPS core synthesis), EC 2.4.1.-
   ADP-L-glycero-D-manno-heptose + KDO(2)-lipid (A) → ADP + H+ + heptosyl-kdo2-lipidA  (cytoplasm)

7. heptosyltransferase II (LPS core synthesis), EC 2.4.1.-
   ADP-L-glycero-D-manno-heptose + heptosyl-kdo2-lipidA → ADP + H+ + heptosyl-heptosyl-kdo2-lipidA  (cytoplasm)

8. LPS heptose kinase I (LPS core synthesis), EC 2.7.1.166
   ATP + heptosyl-heptosyl-kdo2-lipidA → ADP + H+ + phospho-heptosyl-heptosyl-kdo2-lipidA  (cytoplasm)

9. heptosyltransferase III (LPS core synthesis), EC 2.4.1.-
   ADP-L-glycero-D-manno-heptose + phospho-heptosyl-heptosyl-kdo2-lipidA → ADP + H+ + heptosyl-phospho-heptosyl-heptosyl-kdo2-lipidA  (cytoplasm)

10. LPS heptose kinase II (LPS core synthesis), EC 2.7.1.167
   ATP + heptosyl-phospho-heptosyl-heptosyl-kdo2-lipidA → ADP + H+ + phospho-heptosyl-phospho-heptosyl-heptosyl-kdo2-lipidA  (cytoplasm)

11. 3-deoxy-D-manno-octulosonic acid transferase III (LPS core biosynthesis), EC 2.4.99.12
   CMP-3-deoxy-D-manno-octulosonate + phospho-heptosyl-phospho-heptosyl-heptosyl-kdo2-lipidA → CMP + H+ + kdo-phospho-heptosyl-phospho-heptosyl-heptosyl-kdo2-lipidA  (cytoplasm)

12. rhamnosyltransferase I (LPS core biosynthesis), EC 2.4.1.-
   dTDP-L-rhamnose + kdo-phospho-heptosyl-phospho-heptosyl-heptosyl-kdo2-lipidA → dTDP + H+ + inner core oligosaccharide lipid A (E coli)  (cytoplasm)

13. glucosyltransferase I (LPS core synthesis), EC 2.4.1.-
   inner core oligosaccharide lipid A (E coli) + UDPglucose → glucosyl-inner core oligosaccharide lipid A + H+ + UDP  (cytoplasm)

14. galactosyltransferase I (LPS core synthesis), EC 2.4.1.-
   glucosyl-inner core oligosaccharide lipid A + UDPglucose → galactosyl-glucosyl-inner core oligosaccharide lipid A + H+ + UDP  (cytoplasm)

15. glucosyltransferase II (LPS core synthesis), EC 2.4.1.-
   galactosyl-glucosyl-inner core oligosaccharide lipid A + UDPglucose → glucosyl-galactosyl-glucosyl-inner core oligosaccharide lipid A + H+ + UDP  (cytoplasm)

16. glucosyltransferase III (LPS core synthesis), EC 2.4.1.-
   glucosyl-galactosyl-glucosyl-inner core oligosaccharide lipid A + UDPglucose → glucosyl-glucosyl-galactosyl-glucosyl-inner core oligosaccharide lipid A + H+ + UDP  (cytoplasm)

17. heptosyltransferase IV (LPS core synthesis), EC 2.4.1.56
   ADP-L-glycero-D-manno-heptose + glucosyl-glucosyl-galactosyl-glucosyl-inner core oligosaccharide lipid A → ADP + core oligosaccharide lipid A + H+  (cytoplasm)

18. 3-deoxy-D-manno-octulosonic acid transferase, EC 2.4.99.12
   CMP-3-deoxy-D-manno-octulosonate + 2,3,23-Tetrakis(beta-hydroxymyristoyl)-D-glucosaminyl-1,6-beta-D-glucosamine 1,4-bisphosphate → CMP + H+ + KDO-lipid IV(A)  (cytoplasm)

19. sedoheptulose 7-phosphate isomerase (reversible), EC 5.3.1.-
   Sedoheptulose 7-phosphate ⇌ D-Glycero-D-manno-heptose 7-phosphate  (cytoplasm)

20. D-glycero-D-manno-heptose 7-phosphate kinase, EC 2.7.1.167, 2.7.7.70
   ATP + D-Glycero-D-manno-heptose 7-phosphate → ADP + D-Glycero-D-manno-heptose 1,7-bisphosphate + H+  (cytoplasm)

21. D-glycero-D-manno-heptose 1,7-bisphosphate phosphatase, EC 3.1.3.82, 3.1.3.83
   D-Glycero-D-manno-heptose 1,7-bisphosphate + H2O → D-Glycero-D-manno-heptose 1-phosphate + phosphate  (cytoplasm)

22. D-glycero-D-manno-hepose 1-phosphate adenyltransferase, EC 2.7.1.167, 2.7.7.70
   ATP + D-Glycero-D-manno-heptose 1-phosphate + H+ → ADP-D-glycero-D-manno-heptose + Diphosphate  (cytoplasm)

23. ADP-D-glycero-D-manno-heptose epimerase, EC 5.1.3.20
   ADP-D-glycero-D-manno-heptose → ADP-L-glycero-D-manno-heptose  (cytoplasm)

24. dTDP-4-dehydrorhamnose reductase, reversible, EC 1.1.1.133
   dTDP-4-dehydro-6-deoxy-L-mannose(2-) + H+ + NADPH ⇌ dTDP-L-rhamnose + NADP+  (cytoplasm)

25. UDP-3-O-acetylglucosamine deacetylase, EC 3.5.1.108
   H2O + UDP-3-O-(3-hydroxytetradecanoyl)-N-acetylglucosamine → Acetate + UDP-3-O-(3-hydroxytetradecanoyl)-D-glucosamine  (cytoplasm)

26. UDP-3-O-(3-hydroxymyristoyl)glucosamine acyltransferase, EC 2.3.1.191
   (R)-3-Hydroxytetradecanoyl-[acyl-carrier protein] + UDP-3-O-(3-hydroxytetradecanoyl)-D-glucosamine → acyl carrier protein + H+ + UDP-2,3-bis(3-hydroxytetradecanoyl)glucosamine  (cytoplasm)

27. Lipid A disaccaride synthase, EC 2.4.1.182
   2,3-Bis(3-hydroxytetradecanoyl)-beta-D-glucosaminyl 1-phosphate + UDP-2,3-bis(3-hydroxytetradecanoyl)glucosamine → H+ + Lipid A Disaccharide + UDP  (cytoplasm)

28. Tetraacyldisaccharide 4kinase, EC 2.7.1.130
   ATP + Lipid A Disaccharide → ADP + H+ + 2,3,23-Tetrakis(beta-hydroxymyristoyl)-D-glucosaminyl-1,6-beta-D-glucosamine 1,4-bisphosphate  (cytoplasm)

29. UDP-sugar hydrolase, EC 3.6.1.45
   H2O + UDP-2,3-bis(3-hydroxytetradecanoyl)glucosamine → 2 H+ + 2,3-Bis(3-hydroxytetradecanoyl)-beta-D-glucosaminyl 1-phosphate + UMP  (cytoplasm)